CYP2C8
Organism: Homo sapiens
Evidence: text mining, prediction, high-throughput screens or automatic expansion of pathway diagrams; not curated as such by hand
Identifier: P10632
Protein name: Cytochrome P450 2C8

Text-mined or predicted regulation:
- AHR (Aryl hydrocarbon receptor) induces transcription of CYP2C8 [GEREDB; PMID 11913539, 12369894, 12646173, 16538170, 19365803]
- NR1I3 (Nuclear receptor subfamily 1 group I member 3) induces transcription of CYP2C8 [ExTRI; PMID 15155833, 15933212]
- RORA (Nuclear receptor ROR-alpha) induces transcription of CYP2C8 [ExTRI, GEREDB; PMID 19164466]
- Transcription factors without a cited paper, each regulates transcription of CYP2C8: CEBPA, TAL1 [PAZAR, DoRothEA confidence D]; FOXA1 [HOCOMOCO, PAZAR, DoRothEA confidence C]